Tricarboxylic acid cycle in Parashewanella curva

Class: Carbohydrate metabolism. Proteins placed by automatic annotation (unreviewed entries).

Sub-pathway: isocitrate from oxaloacetate
Step 1 of 2: citrate synthase (unknown stereospecificity) (EC 2.3.3.16); citrate (Si)-synthase (EC 2.3.3.1). Genes: D5018_10575 (A0A3L8PYW3)
  oxaloacetate + acetyl-CoA + H2O = citrate + CoA + H(+) [RHEA:16845]
Step 1 of 2: citrate synthase (unknown stereospecificity) (EC 2.3.3.16); citrate (Si)-synthase (EC 2.3.3.1); 2-methylcitrate synthase (EC 2.3.3.5). Genes: D5018_17420 (A0A3L8PSQ5)
  oxaloacetate + acetyl-CoA + H2O = citrate + CoA + H(+) [RHEA:16845]
  propanoyl-CoA + oxaloacetate + H2O = (2S,3S)-2-methylcitrate + CoA + H(+) [RHEA:23780]
Step 2 of 2: aconitate hydratase (EC 4.2.1.3); 2-methylisocitrate dehydratase (EC 4.2.1.99). Genes: acnB (D5018_16395, A0A3L8PT44)
  citrate = D-threo-isocitrate [RHEA:10336]
  (2S,3R)-3-hydroxybutane-1,2,3-tricarboxylate = 2-methyl-cis-aconitate + H2O [RHEA:17941]

Sub-pathway: succinate from succinyl-CoA (ligase route)
Step 1 of 1: succinate--CoA ligase (ADP-forming) (EC 6.2.1.5); succinate--CoA ligase (GDP-forming) (EC 6.2.1.4). Genes: sucC (D5018_10535, A0A3L8PWJ9), sucD (D5018_10530, A0A3L8PXZ8)
  succinate + ATP + CoA = succinyl-CoA + ADP + phosphate [RHEA:17661]
  GTP + succinate + CoA = succinyl-CoA + GDP + phosphate [RHEA:22120]

Sub-pathway: fumarate from succinate (eukaryal route)
Step 1 of 1: succinate dehydrogenase (EC 1.3.5.1). Genes: D5018_10555 (A0A3L8PWE9)
  a quinone + succinate = fumarate + a quinol [RHEA:40523]

Not placed at a step:
Other members. Genes: sdhD (D5018_10560, A0A3L8PWG7)
